Carnitine biosynthesis in Balearica regulorum gibbericeps

Class: Amine and polyamine biosynthesis. Proteins placed by automatic annotation (unreviewed entries).

Member: trimethyllysine dioxygenase (EC 1.14.11.8). Genes: N312_09686 (A0A087VKU1)
  N(6),N(6),N(6)-trimethyl-L-lysine + 2-oxoglutarate + O2 = (3S)-3-hydroxy-N(6),N(6),N(6)-trimethyl-L-lysine + succinate + CO2 [RHEA:14181]
